Path2Models BMID000000141629: Nitrotoluene degradation
Organism: Ralstonia solanacearum PSI07
4 reactions and 4 genes.
The model assigns no subsystems; reactions are grouped by the KEGG pathway of their KEGG reaction, so a group may be only a fragment of its pathway. Arrows are two-way because the pipeline did not curate directions.

- 2,4-Diamino-6-nitrotoluene ⇌ 2,4-Diamino-6-hydroxylaminotoluene in the intracellular. R08034 (EC 1.12.7.2, 1.12.99.6, 1.2.7.1, 1.2.7.4, 1.2.99.2, 2.1.1.245), encoded by RPSI07_1900 or RPSI07_1902.
- H2O + 2-hydroxylamino-4,6-dinitrotoluene + 2 NAD(+) ⇌ 2 H(+) + 2 NADH(2-) + 2,4,6-trinitrotoluene in the intracellular. R08042 (EC 1.-.-.-), encoded by RPSI07_2175 or RPSI07_mp0897.
- 2 H(+) + 2 NADH(2-) + 2,4,6-trinitrotoluene ⇌ 4-hydroxylamino-2,6-dinitrotoluene + H2O + 2 NAD(+) in the intracellular. R08017 (EC 1.-.-.-), encoded by RPSI07_2175 or RPSI07_mp0897.
- 2 H(+) + 2,4,6-trinitrotoluene + 2 NADPH ⇌ 4-hydroxylamino-2,6-dinitrotoluene + H2O + 2 NADP(+) in the intracellular. R08014 (EC 1.-.-.-, 1.7.1.-), encoded by RPSI07_2175 or RPSI07_mp0897.